A KEGG organism pathway
Organism: Lysobacter enzymogenes M497-1 (Prokaryotes > Bacteria > other Gammaproteobacteria > Lysobacter)
Derived from the reference map by orthology, which does not show that the pathway is active here.

Reaction sequence 1 (genes listed for only part of it):
1. 3-Phospho-D-glycerate => 3-Phosphonooxypyruvate. 3-Phospho-D-glycerate + NAD+ <=> 3-Phosphonooxypyruvate + NADH + H+ (R01513, EC 1.1.1.95). Catalysed by D-3-phosphoglycerate dehydrogenase / 2-oxoglutarate reductase: serA (LEN_3611).
2. 3-Phosphonooxypyruvate => O-Phospho-L-serine. O-Phospho-L-serine + 2-Oxoglutarate <=> 3-Phosphonooxypyruvate + L-Glutamate (R04173, EC 2.6.1.52). Catalysed by phosphoserine aminotransferase: LEN_2046.
3. O-Phospho-L-serine => L-Serine. Reaction R00582. No gene is listed for this step.

Further reactions:
- Glycine => L-Serine. 5,10-Methylenetetrahydrofolate + Glycine + H2O <=> Tetrahydrofolate + L-Serine (R00945, EC 2.1.2.1). Catalysed by glycine hydroxymethyltransferase: glyA (LEN_1030).
- 2-Phospho-D-glycerate <=> Phosphoenolpyruvate. 2-Phospho-D-glycerate <=> Phosphoenolpyruvate + H2O (R00658, EC 4.2.1.11). Catalysed by enolase 1/2/3: eno (LEN_3474).
- Phosphoenolpyruvate => Oxaloacetate. Orthophosphate + Oxaloacetate <=> H2O + Phosphoenolpyruvate + CO2 (R00345, EC 4.1.1.31). Catalysed by phosphoenolpyruvate carboxylase: ppc (LEN_4604).
- Oxaloacetate => (S)-Malate. (S)-Malate + NAD+ <=> Oxaloacetate + NADH + H+ (R00342, EC 1.1.1.37). Catalysed by malate dehydrogenase: mdh (LEN_1392).
- Acetate <=> Acetyl-CoA. ATP + Acetate + CoA <=> AMP + Diphosphate + Acetyl-CoA (R00235, EC 6.2.1.1). Catalysed by acetyl-CoA synthetase: acsA (LEN_0371).
- (2R)-3-Sulfolactate => 3-Sulfopyruvate. (2R)-3-Sulfolactate + NAD+ <=> 3-Sulfopyruvate + NADH + H+ (R07136, EC 1.1.1.37). Catalysed by malate dehydrogenase: mdh.
- Glycerone phosphate <=> D-Fructose 1,6-bisphosphate. D-Fructose 1,6-bisphosphate <=> Glycerone phosphate + D-Glyceraldehyde 3-phosphate (R01068, EC 4.1.2.13). Catalysed by fructose-bisphosphate aldolase, class I: LEN_3967.
- D-Fructose 1,6-bisphosphate => D-Fructose 6-phosphate. D-Fructose 1,6-bisphosphate + H2O <=> D-Fructose 6-phosphate + Orthophosphate (R00762, EC 3.1.3.11). Catalysed by fructose-1,6-bisphosphatase I: fbp (LEN_0040).
- D-Fructose 6-phosphate => D-Fructose 1,6-bisphosphate. ATP + D-Fructose 6-phosphate <=> ADP + D-Fructose 1,6-bisphosphate (R00756, EC 2.7.1.11). Catalysed by ATP-dependent phosphofructokinase / diphosphate-dependent phosphofructokinase: pfkA (LEN_4096).
- L-Serine => 5,10-Methylenetetrahydromethanopterin. L-Serine + 5,6,7,8-Tetrahydromethanopterin <=> 5,10-Methylenetetrahydromethanopterin + Glycine + H2O (R09099, EC 2.1.2.1). Catalysed by glycine hydroxymethyltransferase: glyA.
- 2-Phospho-D-glycerate <=> 3-Phospho-D-glycerate (R01518, EC 5.4.2.12). Catalysed by 2,3-bisphosphoglycerate-independent phosphoglycerate mutase: LEN_4671.
- Pyruvate => Phosphoenolpyruvate. ATP + Pyruvate + H2O <=> AMP + Phosphoenolpyruvate + Orthophosphate (R00199, EC 2.7.9.2). Catalysed by pyruvate, water dikinase: LEN_2156.
- S-(Hydroxymethyl)glutathione => S-Formylglutathione. S-(Hydroxymethyl)glutathione + NAD+ <=> S-Formylglutathione + NADH + H+ (R06983, EC 1.1.1.284). Catalysed by S-(hydroxymethyl)glutathione dehydrogenase / alcohol dehydrogenase: LEN_4602.
- S-Formylglutathione => Formate. S-Formylglutathione + H2O <=> Formate + Glutathione (R00527, EC 3.1.2.12). Catalysed by S-formylglutathione hydrolase: LEN_4600.

Name of this pathway: Methane metabolism - Lysobacter enzymogenes M497-1
KEGG pathway lem00680
Class: Metabolism > Energy metabolism
